Organism: Eucalyptus grandis. PlantSEED functional roles with their genes and reactions; genes were assigned by protein similarity to curated Arabidopsis enzymes.

Glycerol-3-phosphate dehydrogenase [NAD+] (EC 1.1.1.8)
  genes: Eucgr.G03143.1, Eucgr.G03271.1, Eucgr.A02311.1, Eucgr.J02265.1
  NAD + Glycerol-3-phosphate <=> NADH + H+ + Glycerone-phosphate
Glycerol-3-phosphate acyltransferase (EC 2.3.1.15)
  genes: Eucgr.I01507.1, Eucgr.G01837.1, Eucgr.G01836.1, Eucgr.F04388.1, Eucgr.F04389.1, Eucgr.F02452.1, Eucgr.F02449.1, Eucgr.K03558.1, Eucgr.F02450.1, Eucgr.A01977.1, Eucgr.A01818.1, Eucgr.E00228.1, Eucgr.E01634.1
  Glycerol-3-phosphate + Acyl-[acyl-carrier protein] <=> ACP + ACYL-SN-GLYCEROL-3P
  Glycerol-3-phosphate + Palmitoyl-CoA <=> CoA + 1-Palmitoylglycerol 3-phosphate
  Glycerol-3-phosphate + strcoa <=> CoA + 1-octadecanoyl-sn-glycerol 3-phosphate
1-acyl-sn-glycerol-3-phosphate acyltransferase (EC 2.3.1.51)
  genes: Eucgr.F01623.1, Eucgr.J00779.1, Eucgr.A02397.1, Eucgr.G00474.1, Eucgr.G01886.1, Eucgr.F01545.1, Eucgr.A00496.1, Eucgr.C02538.1, Eucgr.C02495.1, Eucgr.I02174.1
  Acyl-[acyl-carrier protein] + ACYL-SN-GLYCEROL-3P <=> ACP + L-PHOSPHATIDATE
  Palmitoyl-CoA + 1-Palmitoylglycerol 3-phosphate <=> CoA + dipalmitoyl phosphatidate
Phosphatidate cytidylyltransferase (EC 2.7.7.41)
  genes: Eucgr.E01511.1, Eucgr.H02887.1, Eucgr.D01393.1
  CTP + H+ + dipalmitoyl phosphatidate <=> PPi + CDP-1,2-dipalmitoylglycerol
  CTP + H+ + 1,2-(9Z-octadecenoyl)-sn-glycero-3-phosphate <=> PPi + CDP-1,2-dioctadecenoylglycerol
CDP-diacylglycerol--glycerol-3-phosphate 3-phosphatidyltransferase (EC 2.7.8.5)
  genes: Eucgr.G02785.1, Eucgr.J01141.1
  Glycerol-3-phosphate + CDP-1,2-dipalmitoylglycerol <=> CMP + H+ + 1,2-dipalmitoyl-phosphatidylglycerol-phosphate
  Glycerol-3-phosphate + CDP-1-18:1(9Z)-2-16:0-glycerol <=> CMP + H+ + phosphatidylglycerophosphate (1-18:1(9Z), 2-16:1)

PlantSEED subsystem: CDP-diacylglycerol biosynthesis.
Class: Lipids
MetaCyc pathways covered: CDP-diacylglycerol biosynthesis I; CDP-diacylglycerol biosynthesis II